AGORA2 Lysinibacillus sphaericus OT4b25: Folate metabolism
Organism: Lysinibacillus sphaericus OT4b25
22 reactions and 19 genes.
Reactions are grouped by the subsystem they have in other AGORA2 strains.

1. 4-amino-4-deoxychorismate synthase (ADCS), EC 2.6.1.85
   chorismate + L-glutamine => 4-amino-4-deoxychorismate + L-glutamate  (cytoplasm)
   Genes: Lysinibacillus_sphaericus_OT4b25__.RAST.CDS.494 or Lysinibacillus_sphaericus_OT4b25__.RAST.CDS.495 or Lysinibacillus_sphaericus_OT4b25__.RAST.CDS.496

2. 4-aminobenzoate synthase (ADCL), EC 4.1.3.38
   4-amino-4-deoxychorismate => 4-Aminobenzoate + H+ + Pyruvate  (cytoplasm)
   Genes: Lysinibacillus_sphaericus_OT4b25__.RAST.CDS.493

3. dihydropteroate synthase (DHPS), EC 2.5.1.15
   2-Amino-4-hydroxy-6-hydroxymethyl-7,8-dihydropteridine + 4-Aminobenzoate => Dihydropteroate + H2O  (cytoplasm)
   Genes: Lysinibacillus_sphaericus_OT4b25__.RAST.CDS.492

4. dihydrofolate synthase (DHFS), EC 6.3.2.12
   ATP + Dihydropteroate + L-glutamate => ADP + 7,8-Dihydrofolate + H+ + phosphate  (cytoplasm)
   Genes: (Lysinibacillus_sphaericus_OT4b25__.RAST.CDS.1917 or Lysinibacillus_sphaericus_OT4b25__.RAST.CDS.1916) and (Lysinibacillus_sphaericus_OT4b25__.RAST.CDS.1917 or Lysinibacillus_sphaericus_OT4b25__.RAST.CDS.1916)

5. dihydrofolate reductase (DHFOR2), EC 1.5.1.3
   7,8-Dihydrofolate + NADP+ <=> Folate + NADPH  (cytoplasm)
   Genes: Lysinibacillus_sphaericus_OT4b25__.RAST.CDS.2800 or Lysinibacillus_sphaericus_OT4b25__.RAST.CDS.3146

6. Dihydrofolate Reductase (DHFR), EC 1.5.1.3
   7,8-Dihydrofolate + H+ + NADPH <=> NADP+ + 5,6,7,8-Tetrahydrofolate  (cytoplasm)
   Genes: Lysinibacillus_sphaericus_OT4b25__.RAST.CDS.3146 or Lysinibacillus_sphaericus_OT4b25__.RAST.CDS.2800

7. TetrahydrofolateL-glutamate gamma-ligase (ADP-forming) (FPGS_tm), EC 6.3.2.17
   ATP + L-glutamate + 5,6,7,8-Tetrahydrofolate => ADP + H+ + phosphate + Tetrahydrofolyl-[Glu](2)  (cytoplasm)
   Genes: (Lysinibacillus_sphaericus_OT4b25__.RAST.CDS.1917 or Lysinibacillus_sphaericus_OT4b25__.RAST.CDS.1916) and (Lysinibacillus_sphaericus_OT4b25__.RAST.CDS.1916 or Lysinibacillus_sphaericus_OT4b25__.RAST.CDS.1917)

8. Formate-Tetrahydrofolate Ligase (FTHFL), EC 6.3.2.17
   ATP + Formate + 5,6,7,8-Tetrahydrofolate => 10-Formyltetrahydrofolate + ADP + phosphate  (cytoplasm)
   Genes: Lysinibacillus_sphaericus_OT4b25__.RAST.CDS.3664

9. Folylpolyglutamate Synthetase (10Fthf) (FPGS7), EC 6.3.2.17
   10-Formyltetrahydrofolate + ATP + 4 L-glutamate => 10-formyltetrahydrofolate-[Glu](5) + ADP + 3 H2O + H+ + phosphate  (cytoplasm)
   Genes: (Lysinibacillus_sphaericus_OT4b25__.RAST.CDS.1917 or Lysinibacillus_sphaericus_OT4b25__.RAST.CDS.1916) and (Lysinibacillus_sphaericus_OT4b25__.RAST.CDS.1916 or Lysinibacillus_sphaericus_OT4b25__.RAST.CDS.1917)

10. Methenyltetrahydrofolate Cyclohydrolase (MTHFC), EC 3.5.4.9
   H2O + 5,10-Methenyltetrahydrofolate <=> 10-Formyltetrahydrofolate + H+  (cytoplasm)
   Genes: Lysinibacillus_sphaericus_OT4b25__.RAST.CDS.3664 or (Lysinibacillus_sphaericus_OT4b25__.RAST.CDS.2357 and Lysinibacillus_sphaericus_OT4b25__.RAST.CDS.2357)

11. dihydropteroate synthase (FOLD3), EC 2.5.1.15
   2-Amino-4-hydroxy-6-hydroxymethyl-7,8-dihydropteridine diphosphate + 4-Aminobenzoate => Dihydropteroate + Diphosphate  (cytoplasm)
   Genes: Lysinibacillus_sphaericus_OT4b25__.RAST.CDS.492

12. alkaline phosphatase (Dihydroneopterin) (AKP1), EC 3.1.3.1
   7,8-dihydroneopterin 3-triphosphate(4-) + 3 H2O => Dihydroneopterin + 2 H+ + 3 phosphate  (cytoplasm)
   Genes: Lysinibacillus_sphaericus_OT4b25__.RAST.CDS.330 or Lysinibacillus_sphaericus_OT4b25__.RAST.CDS.1436

13. dihydroneopterin aldolase (DHNPA), EC 4.1.2.25
   Dihydroneopterin => 2-Amino-4-hydroxy-6-hydroxymethyl-7,8-dihydropteridine + glycolaldehyde  (cytoplasm)
   Genes: Lysinibacillus_sphaericus_OT4b25__.RAST.CDS.491

14. 2-amino-4-hydroxy-6-hydroxymethyldihydropteridine diphosphokinase (HPPK), EC 2.7.6.3
   2-Amino-4-hydroxy-6-hydroxymethyl-7,8-dihydropteridine + ATP => 2-Amino-4-hydroxy-6-hydroxymethyl-7,8-dihydropteridine diphosphate + AMP + H+  (cytoplasm)
   Genes: Lysinibacillus_sphaericus_OT4b25__.RAST.CDS.490

15. Meso-diaminopimelate D-dehydrogenase (DAPMDH), EC 1.4.1.16
   meso-2,6-Diaminoheptanedioate + H2O + NADP+ <=> H+ + L-2-Amino-6-oxopimelate + NADPH + Ammonium  (cytoplasm)
   Genes: Lysinibacillus_sphaericus_OT4b25__.RAST.CDS.2844

16. 5-Formethyltetrahydrofolate Cyclo-Ligase (FTHFCL), EC 6.3.3.2
   5-formyltetrahydrofolate(2-) + ATP => ADP + 5,10-Methenyltetrahydrofolate + phosphate  (cytoplasm)
   Genes: Lysinibacillus_sphaericus_OT4b25__.RAST.CDS.2243

17. Methylenetetrahydrofolate Dehydrogenase (NADP) (MTHFD), EC 1.5.1.5
   5,10-Methylenetetrahydrofolate + NADP+ <=> 5,10-Methenyltetrahydrofolate + NADPH  (cytoplasm)
   Genes: Lysinibacillus_sphaericus_OT4b25__.RAST.CDS.2357 and Lysinibacillus_sphaericus_OT4b25__.RAST.CDS.2357

18. methylenetetrahydrofolate reductase NADPH2 (METFR), EC 1.5.1.20
   5-Methyltetrahydrofolate + NADP+ <=> 2 H+ + 5,10-Methylenetetrahydrofolate + NADPH  (cytoplasm)
   Genes: Lysinibacillus_sphaericus_OT4b25__.RAST.CDS.1144

19. GTP 7, 8-8, 9-Dihydrolase (r0120), EC 3.5.4.16
   GTP + H2O => Formamidopyrimidine nucleoside triphosphate  (cytoplasm)
   Genes: Lysinibacillus_sphaericus_OT4b25__.RAST.CDS.3929

20. Formamidopyrimidine Nucleoside Triphosphate 7, 8-8, 9-Dihydrolase (r0775), EC 3.5.4.16
   Formamidopyrimidine nucleoside triphosphate + H2O => 2,5-Diaminopyrimidine nucleoside triphosphate + Formate + H+  (cytoplasm)
   Genes: Lysinibacillus_sphaericus_OT4b25__.RAST.CDS.3929

21. GTP 7, 8-8, 9-Dihydrolase (r0777), EC 3.5.4.16
   2,5-Diaminopyrimidine nucleoside triphosphate => 2,5-Diamino-6-(5-triphosphoryl-3,4-trihydroxy-2-oxopentyl)- amino-4-oxopyrimidine  (cytoplasm)
   Genes: Lysinibacillus_sphaericus_OT4b25__.RAST.CDS.3929

22. 2-Amino-4-Hydroxy-6- (Erythro-1, 2, 3-Trihydroxypropyl) Dihydropteridine Triphosphate 7, 8-8, 9-Dihydrolase (r0708), EC 3.5.4.16
   7,8-dihydroneopterin 3-triphosphate(4-) + H2O => 2,5-Diamino-6-(5-triphosphoryl-3,4-trihydroxy-2-oxopentyl)- amino-4-oxopyrimidine  (cytoplasm)
   Genes: Lysinibacillus_sphaericus_OT4b25__.RAST.CDS.3929

Genes: Lysinibacillus_sphaericus_OT4b25__.RAST.CDS.493, Lysinibacillus_sphaericus_OT4b25__.RAST.CDS.494, Lysinibacillus_sphaericus_OT4b25__.RAST.CDS.495, Lysinibacillus_sphaericus_OT4b25__.RAST.CDS.496, Lysinibacillus_sphaericus_OT4b25__.RAST.CDS.330, Lysinibacillus_sphaericus_OT4b25__.RAST.CDS.1436, Lysinibacillus_sphaericus_OT4b25__.RAST.CDS.2844, Lysinibacillus_sphaericus_OT4b25__.RAST.CDS.2800, Lysinibacillus_sphaericus_OT4b25__.RAST.CDS.3146, Lysinibacillus_sphaericus_OT4b25__.RAST.CDS.1917, Lysinibacillus_sphaericus_OT4b25__.RAST.CDS.1916, Lysinibacillus_sphaericus_OT4b25__.RAST.CDS.491, Lysinibacillus_sphaericus_OT4b25__.RAST.CDS.492, Lysinibacillus_sphaericus_OT4b25__.RAST.CDS.2243, Lysinibacillus_sphaericus_OT4b25__.RAST.CDS.3664, Lysinibacillus_sphaericus_OT4b25__.RAST.CDS.490, Lysinibacillus_sphaericus_OT4b25__.RAST.CDS.1144, Lysinibacillus_sphaericus_OT4b25__.RAST.CDS.2357, Lysinibacillus_sphaericus_OT4b25__.RAST.CDS.3929